Organism: Zea mays
Source: CornCyc table of 20230103 (computationally predicted pathway/genome database)

Reactions in order:
1. 2 siderophore-bound Fe(III) + NADH => 2 siderophore-bound Fe(II) + NAD+ + H+ (EC 1.16.1.7)
   enzyme: ferric-chelate reductase (NADH), encoded by Zm00001eb081810
2. a siderophore-bound Fe(II) + H+ => a siderophore + Fe2+ (spontaneous)
3. 2 Fe2+ [out] => 2 Fe2+ [in] (location: extracellular space to cytosol)
   enzyme: iron regulated transporter, encoded by Zm00001eb052440, Zm00001eb217150, Zm00001eb217580, Zm00001eb318190, Zm00001eb352440

Genes (6): Zm00001eb081810, Zm00001eb052440, Zm00001eb217150, Zm00001eb217580, Zm00001eb318190, Zm00001eb352440

Pathway name: iron reduction and absorption

Identifier: PWY-5934
Synonyms: Fe(III)-reduction; Fe(II) transport; Fe(III)-chelation and Fe(II) transport; strategy I iron uptake
Pathway class: Iron Metabolism
Evidence in the reference record: experimental
References: PMID 10067892, 11389759, 12084823

Summary (from the reference record of this pathway):
Iron deficiency effects all aspects of plant development especially photosynthesis, respiration, and growth processes. Though abundant in soil iron is frequently in an insoluble form and consequently plants have evolved several tightly regulated strategies to absorb this vital micronutrient. Chelation of Fe3+ by secreted molecules from the plant roots is one such strategy [PMID 17449639]. Under low Fe conditions an iron chelate reductase is induced wich reduce the Fe3+ to Fe2+. This is then taken into the plant by Fe-regulated transporters in the roots, this mechanism is wide spread in non graminaceous plants.
